UDP-alpha-D-glucuronate biosynthesis in Buchananella hordeovulneris

Class: Nucleotide-sugar biosynthesis. Proteins placed by automatic annotation (unreviewed entries).

Sub-pathway: UDP-alpha-D-glucuronate from UDP-alpha-D-glucose
Step 1 of 1: UDP-glucose 6-dehydrogenase (EC 1.1.1.22). Genes: BSZ40_00780 (A0A1Q5PYX0)
  UDP-alpha-D-glucose + 2 NAD(+) + H2O = UDP-alpha-D-glucuronate + 2 NADH + 3 H(+) [RHEA:23596]
